Organism: Candidatus Blochmannia pennsylvanicus BPEN, genome GCF_000011745.1 (Gammaproteobacteria); 32 of 33 orthologous groups of one pathway present.

- RplA, Ribosomal protein L1 (COG0081): BPEN_RS02860 (WP_011283097.1, 235 aa)
- RplB, Ribosomal protein L2 (COG0090): BPEN_RS00985 (WP_011282742.1, 275 aa)
- RplC, Ribosomal protein L3 (COG0087): BPEN_RS00970 (WP_011282739.1, 217 aa)
- RplD, Ribosomal protein L4 (COG0088): BPEN_RS00975 (WP_011282740.1, 210 aa)
- RplE, Ribosomal protein L5 (COG0094): BPEN_RS01030 (WP_011282751.1, 179 aa)
- RplF, Ribosomal protein L6P/L9E (COG0097): BPEN_RS01045 (WP_011282754.1, 188 aa)
- RplI, Ribosomal protein L9 (COG0359): BPEN_RS00435 (WP_011282639.1, 153 aa)
- RplJ, Ribosomal protein L10 (COG0244): BPEN_RS02855 (WP_238374059.1, 176 aa)
- RplK, Ribosomal protein L11 (COG0080): BPEN_RS02865 (WP_011283098.1, 143 aa)
- RplL, Ribosomal protein L7/L12 (COG0222): BPEN_RS02850 (WP_011283095.1, 122 aa)
- RplM, Ribosomal protein L13 (COG0102): BPEN_RS00245 (WP_011282604.1, 144 aa)
- RplN, Ribosomal protein L14 (COG0093): BPEN_RS01020 (WP_011282749.1, 123 aa)
- RplO, Ribosomal protein L15 (COG0200): BPEN_RS01060 (WP_011282757.1, 144 aa)
- RplP, Ribosomal protein L16/L10AE (COG0197): BPEN_RS01005 (WP_011282746.1, 134 aa)
- RplQ, Ribosomal protein L17 (COG0203): BPEN_RS01095 (WP_011282764.1, 125 aa)
- RplR, Ribosomal protein L18 (COG0256): BPEN_RS01050 (WP_011282755.1, 117 aa)
- RplS, Ribosomal protein L19 (COG0335): BPEN_RS00895 (WP_011282727.1, 116 aa)
- RplT, Ribosomal protein L20 (COG0292): BPEN_RS01795 (WP_011282899.1, 120 aa)
- RplU, Ribosomal protein L21 (COG0261): BPEN_RS00465 (WP_011282645.1, 105 aa)
- RplV, Ribosomal protein L22 (COG0091): BPEN_RS00995 (WP_011282744.1, 109 aa)
- RplW, Ribosomal protein L23 (COG0089): BPEN_RS00980 (WP_011282741.1, 100 aa)
- RplX, Ribosomal protein L24 (COG0198): BPEN_RS01025 (WP_011282750.1, 106 aa)
- RplY, Ribosomal protein L25 (general stress protein Ctc) (COG1825): BPEN_RS02410 (WP_011283014.1, 97 aa)
- RpmA, Ribosomal protein L27 (COG0211): BPEN_RS00470 (WP_011282646.1, 84 aa)
- RpmB, Ribosomal protein L28 (COG0227): BPEN_RS03140 (WP_011283145.1, 75 aa)
- RpmC, Ribosomal protein L29 (COG0255): BPEN_RS01010 (WP_011282747.1, 70 aa)
- RpmE, Ribosomal protein L31 (COG0254): BPEN_RS03065 (WP_011283130.1, 82 aa)
- RpmF, Ribosomal protein L32 (COG0333): BPEN_RS02065 (WP_011282953.1, 56 aa)
- RpmG, Ribosomal protein L33 (COG0267): BPEN_RS03135 (WP_011283144.1, 55 aa)
- RpmH, Ribosomal protein L34 (COG0230): BPEN_RS03285 (WP_011282570.1, 50 aa)
- RpmI, Ribosomal protein L35 (COG0291): BPEN_RS01790 (WP_011282898.1, 65 aa)
- RpmJ, Ribosomal protein L36 (COG0257): BPEN_RS01070 (WP_011282759.1, 38 aa)
Not found in this genome: RpmD (COG1841)

Pathway or system: Ribosome 50S subunit.
